Ubiquinone biosynthesis in Urbifossiella limnaea ETA A1

Genome GCF_007747215.1 (Planctomycetota); 6 of 9 orthologous groups present.

- UbiA, 4-hydroxybenzoate polyprenyltransferase (COG0382; EC 2.5.1.39): ETAA1_RS01140 (WP_145233545.1, 293 aa), ETAA1_RS06025 (WP_145235232.1, 301 aa)
- UbiD, 3-polyprenyl-4-hydroxybenzoate decarboxylase catalytic subunit (COG0043; EC 4.1.1.98): ETAA1_RS09785 (WP_145236970.1, 621 aa)
- UbiX, 3-polyprenyl-4-hydroxybenzoate decarboxylase partner subunit (COG0163; EC 2.5.1.129): ETAA1_RS05090 (WP_145234891.1, 205 aa)
- UbiH, 2-polyprenyl-6-methoxyphenol hydroxylase (COG0654; EC 1.14.13.240): ETAA1_RS14950 (WP_202920909.1, 393 aa), ETAA1_RS20535 (WP_145241769.1, 383 aa), ETAA1_RS22785 (WP_145242596.1, 503 aa), ETAA1_RS27050 (WP_145243753.1, 464 aa)
- AarF, Probable protein kinase of UbiI (COG0661): ETAA1_RS25480 (WP_145243306.1, 562 aa)
- UbiG, 2-polyprenyl-6-hydroxyphenol methylase (COG2227; EC 2.1.1.222): ETAA1_RS05955 (WP_145235207.1, 259 aa), ETAA1_RS14115 (WP_145239300.1, 321 aa), ETAA1_RS17880 (WP_202920200.1, 251 aa), ETAA1_RS23735 (WP_145242951.1, 356 aa), ETAA1_RS31050 (WP_202920544.1, 331 aa)
Not found in this genome: UbiC (COG3161), COQ7 (COG2941), COQ4 (COG5031)
